# Carubv10026801m.g targets

Organism: Capsella rubella
Source: PlantRegMap
Method: promoter scan with the factor's binding motif, no further support

Genes with the motif in their promoter (275):
Carubv10010203m.g, Carubv10009541m.g, Carubv10024949m.g, Carubv10003397m.g, Carubv10017620m.g, Carubv10017314m.g, Carubv10027245m.g, Carubv10010943m.g, Carubv10000493m.g, Carubv10013363m.g, Carubv10006184m.g, Carubv10009399m.g, Carubv10020143m.g, Carubv10005823m.g, Carubv10008378m.g, Carubv10018899m.g, Carubv10004649m.g, Carubv10016195m.g, Carubv10027945m.g, Carubv10016583m.g, Carubv10013160m.g, Carubv10022037m.g, Carubv10021440m.g, Carubv10023012m.g, Carubv10025583m.g,
Carubv10020898m.g, Carubv10025034m.g, Carubv10015226m.g, Carubv10004848m.g, Carubv10025231m.g, Carubv10025185m.g, Carubv10027492m.g, Carubv10020974m.g, Carubv10005363m.g, Carubv10007359m.g, Carubv10002574m.g, Carubv10014409m.g, Carubv10002813m.g, Carubv10015681m.g, Carubv10011352m.g, Carubv10021134m.g, Carubv10007877m.g, Carubv10026380m.g, Carubv10001167m.g, Carubv10008831m.g, Carubv10004043m.g, Carubv10016887m.g, Carubv10022096m.g, Carubv10014112m.g, Carubv10016812m.g,
Carubv10020251m.g, Carubv10001667m.g, Carubv10017187m.g, Carubv10004382m.g, Carubv10005301m.g, Carubv10010383m.g, Carubv10026359m.g, Carubv10016876m.g, Carubv10002138m.g, Carubv10005071m.g, Carubv10016605m.g, Carubv10014883m.g, Carubv10015758m.g, Carubv10010295m.g, Carubv10006792m.g, Carubv10020394m.g, Carubv10024026m.g, Carubv10019783m.g, Carubv10013266m.g, Carubv10018244m.g, Carubv10005586m.g, Carubv10005843m.g, Carubv10014217m.g, Carubv10009938m.g, Carubv10001585m.g,
Carubv10016213m.g, Carubv10027509m.g, Carubv10023222m.g, Carubv10005714m.g, Carubv10022881m.g, Carubv10017409m.g, Carubv10013386m.g, Carubv10004603m.g, Carubv10013511m.g, Carubv10023617m.g, Carubv10025224m.g, Carubv10026232m.g, Carubv10019038m.g, Carubv10010411m.g, Carubv10007559m.g, Carubv10000202m.g, Carubv10013580m.g, Carubv10026165m.g, Carubv10016663m.g, Carubv10010752m.g, Carubv10027920m.g, Carubv10011889m.g, Carubv10000930m.g, Carubv10021036m.g, Carubv10007737m.g,
Carubv10014682m.g, Carubv10012564m.g, Carubv10021087m.g, Carubv10028326m.g, Carubv10025015m.g, Carubv10014709m.g, Carubv10028374m.g, Carubv10022141m.g, Carubv10016116m.g, Carubv10015943m.g, Carubv10002971m.g, Carubv10012121m.g, Carubv10018946m.g, Carubv10024585m.g, Carubv10013397m.g, Carubv10007232m.g, Carubv10022836m.g, Carubv10011319m.g, Carubv10023301m.g, Carubv10003976m.g, Carubv10008298m.g, Carubv10001757m.g, Carubv10016232m.g, Carubv10010216m.g, Carubv10025753m.g,
Carubv10026424m.g, Carubv10026352m.g, Carubv10003905m.g, Carubv10007356m.g, Carubv10028277m.g, Carubv10004565m.g, Carubv10002947m.g, Carubv10009796m.g, Carubv10014842m.g, Carubv10017324m.g, Carubv10008308m.g, Carubv10020886m.g, Carubv10003924m.g, Carubv10021757m.g, Carubv10017190m.g, Carubv10016288m.g, Carubv10002343m.g, Carubv10016170m.g, Carubv10019067m.g, Carubv10015577m.g, Carubv10017874m.g, Carubv10013701m.g, Carubv10024420m.g, Carubv10023509m.g, Carubv10016783m.g,
Carubv10025661m.g, Carubv10025017m.g, Carubv10005373m.g, Carubv10010243m.g, Carubv10016998m.g, Carubv10021929m.g, Carubv10009860m.g, Carubv10025428m.g, Carubv10025238m.g, Carubv10008787m.g, Carubv10018836m.g, Carubv10016051m.g, Carubv10023856m.g, Carubv10002055m.g, Carubv10017991m.g, Carubv10011995m.g, Carubv10015545m.g, Carubv10022452m.g, Carubv10009831m.g, Carubv10024133m.g, Carubv10009780m.g, Carubv10020377m.g, Carubv10001197m.g, Carubv10013059m.g, Carubv10012219m.g,
Carubv10002247m.g, Carubv10004321m.g, Carubv10004926m.g, Carubv10026104m.g, Carubv10021748m.g, Carubv10017773m.g, Carubv10001277m.g, Carubv10007738m.g, Carubv10017414m.g, Carubv10003024m.g, Carubv10028569m.g, Carubv10015491m.g, Carubv10016952m.g, Carubv10001842m.g, Carubv10013659m.g, Carubv10027925m.g, Carubv10014558m.g, Carubv10011659m.g, Carubv10005956m.g, Carubv10025031m.g, Carubv10003800m.g, Carubv10021395m.g, Carubv10022392m.g, Carubv10005543m.g, Carubv10002331m.g,
Carubv10018641m.g, Carubv10028629m.g, Carubv10001860m.g, Carubv10013730m.g, Carubv10016335m.g, Carubv10027886m.g, Carubv10013689m.g, Carubv10028069m.g, Carubv10017459m.g, Carubv10023632m.g, Carubv10008811m.g, Carubv10008910m.g, Carubv10016152m.g, Carubv10024942m.g, Carubv10019152m.g, Carubv10004218m.g, Carubv10007094m.g, Carubv10009023m.g, Carubv10026196m.g, Carubv10018133m.g, Carubv10011816m.g, Carubv10018752m.g, Carubv10014597m.g, Carubv10027258m.g, Carubv10015227m.g,
Carubv10021176m.g, Carubv10011725m.g, Carubv10017497m.g, Carubv10020587m.g, Carubv10015540m.g, Carubv10026653m.g, Carubv10026445m.g, Carubv10025536m.g, Carubv10010795m.g, Carubv10022270m.g, Carubv10023944m.g, Carubv10006004m.g, Carubv10020667m.g, Carubv10016243m.g, Carubv10001772m.g, Carubv10014222m.g, Carubv10026708m.g, Carubv10009705m.g, Carubv10021323m.g, Carubv10016066m.g, Carubv10007759m.g, Carubv10028247m.g, Carubv10001256m.g, Carubv10010224m.g, Carubv10013176m.g,
Carubv10025135m.g, Carubv10003126m.g, Carubv10019905m.g, Carubv10000985m.g, Carubv10014064m.g, Carubv10000636m.g, Carubv10023135m.g, Carubv10006613m.g, Carubv10021876m.g, Carubv10004480m.g, Carubv10013341m.g, Carubv10026362m.g, Carubv10006459m.g, Carubv10009087m.g, Carubv10015965m.g, Carubv10008922m.g, Carubv10003293m.g, Carubv10000754m.g, Carubv10011609m.g, Carubv10023737m.g, Carubv10003031m.g, Carubv10005885m.g, Carubv10014157m.g, Carubv10007658m.g, Carubv10017798m.g
